A KEGG organism pathway
Organism: Desulfoglaeba alkanexedens (Prokaryotes > Bacteria > Thermodesulfobacteriota > Desulfoglaeba)
Projected from a reference pathway through KEGG orthologs, so not all of it need apply to this organism.

[Interactions and regulation (reference wiring, genes placed by orthology)]
* Key: -> activation, -| inhibition, => induced expression, =| repressed expression, --- binding, -+- dissociation, ..> indirect effect, -/- lost interaction, ... state change.
* FDQ92_04970 [iscS]/FDQ92_09260 [iscS] -> FDQ92_08655 [tusA]
* FDQ92_09015 [moaD]/FDQ92_05910 [moaD] --- FDQ92_01660 [moeB]/FDQ92_13815 [moeZR]
* FDQ92_04970 [iscS]/FDQ92_09260 [iscS] -> FDQ92_01660 [moeB]/FDQ92_13815 [moeZR]

[Genes]
* FDQ92_04970: cysteine desulfurase [K04487; EC 2.8.1.7]
* FDQ92_09260: cysteine desulfurase [K04487; EC 2.8.1.7]
* FDQ92_08655: preprotein translocase subunit TatB [K04085; EC 2.8.1.-]
* mnmA (FDQ92_01530): tRNA 2-thiouridine(34) synthase MnmA [K00566; EC 2.8.1.13]
* FDQ92_09510: tRNA 4-thiouridine(8) synthase ThiI [K00566; EC 2.8.1.13]
* moaA (FDQ92_14275): GTP 3',8-cyclase MoaA [K03639; EC 4.1.99.22]
* FDQ92_09015: MoaD/ThiS family protein [K03636]
* FDQ92_05910: MoaD/ThiS family protein [K03636]
* FDQ92_01660: HesA/MoeB/ThiF family protein [K21029; EC 2.7.7.80]
* FDQ92_13815: sulfurtransferase [K21147; EC 2.7.7.80, 2.7.7.-, 2.8.1.11, 2.8.1.-]
* moaC (FDQ92_06435): cyclic pyranopterin monophosphate synthase MoaC [K03637; EC 4.6.1.17]

The pathway described above: Sulfur relay system - Desulfoglaeba alkanexedens
KEGG pathway dax04122
Class: Genetic Information Processing > Folding, sorting and degradation
